MapMan bin: RNA biosynthesis > transcriptional regulation > AP2/ERF  transcription factor superfamily > transcription factor (AP2)
Species: Coffea canephora
Database: MapMan bin assignment (PLAZA 5.0)
Identifier: 15.5.7.3
Parent bin: RNA biosynthesis > transcriptional regulation > AP2/ERF  transcription factor superfamily

Genes assigned to this bin (17):
Cc00_g13130, Cc01_g11840, Cc04_g01350, Cc04_g05340, Cc06_g13190, Cc06_g14450, Cc07_g03070, Cc07_g06200, Cc07_g07390, Cc07_g14010, Cc07_g21360, Cc08_g03310, Cc09_g02450, Cc09_g04020, Cc09_g06510, Cc09_g06520, Cc10_g07690
